CTP biosynthesis via de novo pathway in Kluyveromyces lactis NRRL Y-1140

Class: Pyrimidine metabolism. Proteins placed by automatic annotation (unreviewed entries).

Sub-pathway: CTP from UDP
Step 2 of 2: CTP synthase (glutamine hydrolyzing) (EC 6.3.4.2). Genes: KLLA0_E05545g (Q6CPE3)
  UTP + L-glutamine + ATP + H2O = CTP + L-glutamate + ADP + phosphate + 2 H(+) [RHEA:26426]
